EMBL GEMs Pseudomonas hussainii JCM 19513: Glycolysis / Gluconeogenesis
Organism: Pseudomonas hussainii JCM 19513
15 reactions and 21 genes.
The model file names no subsystems; reactions are grouped by the subsystem or pathway that their identifiers have in BiGG, VMH, KEGG or MetaCyc, so a group may be only a fragment of its pathway.

reaction | equation | compartment | EC | gene rule | PMID
Alcohol dehydrogenase (ethanol, NADP) | Ethanol + NADP+ ⇌ Acetaldehyde + H+ + NADPH | cytosol | 1.1.1.1, 1.1.1.184, 1.1.1.2 | WP_074866555.1 | -
Enolase | D-Glycerate 2-phosphate ⇌ H2O + Phosphoenolpyruvate | cytosol | 4.2.1.11 | WP_071873476.1 | -
Pyruvate kinase | ADP + H+ + Phosphoenolpyruvate → ATP + Pyruvate | cytosol | 2.7.1.40 | WP_074865172.1 or WP_074867703.1 | -
Pyruvate dehydrogenase | CoA + NAD+ + Pyruvate → Acetyl-CoA + CO2 + NADH | cytosol | 2.3.1.12 | WP_071870339.1 and WP_074865036.1 and WP_074865039.1 | -
Phosphoenolpyruvate synthase | ATP + H2O + Pyruvate → AMP + 2 H+ + Phosphoenolpyruvate + Phosphate | cytosol | 2.7.9.2 | WP_074864836.1 or WP_074870361.1 | -
Hexokinase (D-glucose:ATP) | ATP + D-Glucose → ADP + D-Glucose 6-phosphate + H+ | cytosol | 2.7.1.2 | WP_074867712.1 | -
Glucose-6-phosphate isomerase | D-Glucose 6-phosphate ⇌ D-Fructose 6-phosphate | cytosol | 5.3.1.9 | WP_074870630.1 | -
Phosphofructokinase | ATP + D-Fructose 6-phosphate → ADP + D-Fructose 1,6-bisphosphate + H+ | cytosol | 2.7.1.11 | WP_074869657.1 | -
Fructose-bisphosphate aldolase | D-Fructose 1,6-bisphosphate ⇌ Dihydroxyacetone phosphate + Glyceraldehyde 3-phosphate | cytosol | 4.1.2.13 | WP_071872578.1 | -
Triose-phosphate isomerase | Dihydroxyacetone phosphate ⇌ Glyceraldehyde 3-phosphate | cytosol | 5.3.1.1 | WP_074867099.1 | -
Glyceraldehyde-3-phosphate dehydrogenase | Glyceraldehyde 3-phosphate + NAD+ + Phosphate ⇌ 3-Phospho-D-glyceroyl phosphate + H+ + NADH | cytosol | 1.2.1.59 | WP_071873432.1 or WP_074867705.1 or WP_074869868.1 | -
Glyceraldehyde-3-phosphate dehydrogenase (NAD(P)+) (phosphorylating) | 3-Phospho-D-glyceroyl phosphate + H+ + NADPH → Glyceraldehyde 3-phosphate + NADP+ + Phosphate | cytosol | 1.2.1.59 | WP_074869868.1 | -
Phosphoglycerate kinase | 3-Phospho-D-glycerate + ATP ⇌ 3-Phospho-D-glyceroyl phosphate + ADP | cytosol | 2.7.2.3 | WP_071872580.1 | -
Fructose-bisphosphatase | D-Fructose 1,6-bisphosphate + H2O → D-Fructose 6-phosphate + Phosphate | cytosol | 3.1.3.11 | WP_071870718.1 | -
Phosphoglycerate mutase | D-Glycerate 2-phosphate ⇌ 3-Phospho-D-glycerate | cytosol | 5.4.2.12 | WP_071870494.1 or WP_074868528.1 | -

Genes: WP_074866555.1, WP_071873476.1, WP_071872578.1, WP_071870718.1, WP_071873432.1, WP_074867705.1, WP_074869868.1, WP_074867712.1, WP_071870339.1, WP_074865036.1, WP_074865039.1, WP_074869657.1, WP_074870630.1, WP_071872580.1, WP_071870494.1, WP_074868528.1, WP_074864836.1, WP_074870361.1, WP_074865172.1, WP_074867703.1, WP_074867099.1